Organism: Rossellomorea marisflavi. Proteins placed by automatic annotation (unreviewed entries).

Other members. Genes: AF331_10295 (A0A0M0G4T5)

Pathway: hopanoid biosynthesis (secondary metabolite biosynthesis) in Rossellomorea marisflavi.
